CBLIF: predicted functional interactions
Reactome functional interaction network. Organism: Homo sapiens.

CBLIF has a predicted functional interaction (classifier score) with TCN1 (0.93).